Fatty acid biosynthesis in Comamonas aquatica DA1877

Class: Lipid metabolism. Proteins placed by automatic annotation (unreviewed entries).

Member: enoyl-[acyl-carrier-protein] reductase (NADH) (EC 1.3.1.9). Genes: AX13_09965 (A0A014MKX1)
  a 2,3-saturated acyl-[ACP] + NAD(+) = a (2E)-enoyl-[ACP] + NADH + H(+) [RHEA:10240]
Member: beta-ketoacyl-[acyl-carrier-protein] synthase III (EC 2.3.1.180). Genes: fabH (AX13_10530, A0A014MHP2)
  malonyl-[ACP] + acetyl-CoA + H(+) = 3-oxobutanoyl-[ACP] + CO2 + CoA [RHEA:12080]
Member: 3-hydroxyacyl-[acyl-carrier-protein] dehydratase (EC 4.2.1.59). Genes: AX13_18020 (A0A014QAL6)
  a (3R)-hydroxyacyl-[ACP] = a (2E)-enoyl-[ACP] + H2O [RHEA:13097]
Member: 3-oxoacyl-[acyl-carrier-protein] reductase (EC 1.1.1.100). Genes: AX13_10540 (A0A014NP86)
  a (3R)-hydroxyacyl-[ACP] + NADP(+) = a 3-oxoacyl-[ACP] + NADPH + H(+) [RHEA:17397]
Member: beta-ketoacyl-[acyl-carrier-protein] synthase I (EC 2.3.1.41); beta-ketoacyl-[acyl-carrier-protein] synthase II (EC 2.3.1.179). Genes: AX13_10550 (A0A014P535)
  a fatty acyl-[ACP] + malonyl-[ACP] + H(+) = a 3-oxoacyl-[ACP] + holo-[ACP] + CO2 [RHEA:22836]
  (9Z)-hexadecenoyl-[ACP] + malonyl-[ACP] + H(+) = 3-oxo-(11Z)-octadecenoyl-[ACP] + holo-[ACP] + CO2 [RHEA:55040]
Other members. Genes: AX13_15720 (A0A014MRK0), AX13_10445 (A0A014MT57), acpP (AX13_10545, A0A014MT74)
